Pathway: Arginine biosynthesis - Coccomyxa subellipsoidea
KEGG pathway csl00220
Organism: Coccomyxa subellipsoidea (Eukaryotes > Plants > Green algae > Trebouxiophyceae)
Genes are placed on KEGG's reference pathway by orthology. The organism may not use every step.
Class: Metabolism > Amino acid metabolism

Ornithine biosynthesis, glutamate => ornithine (module M00028, complete in this genome):
1) L-Glutamate => N-Acetyl-L-glutamate. Acetyl-CoA + L-Glutamate <=> CoA + N-Acetyl-L-glutamate (R00259, EC 2.3.1.1). Catalysed by glutamate N-acetyltransferase / amino-acid N-acetyltransferase: COCSUDRAFT_37487; amino-acid N-acetyltransferase: COCSUDRAFT_21827.
2) N-Acetyl-L-glutamate => N-Acetyl-L-glutamate 5-phosphate. ATP + N-Acetyl-L-glutamate <=> ADP + N-Acetyl-L-glutamate 5-phosphate (R02649, EC 2.7.2.8). Catalysed by acetylglutamate kinase: COCSUDRAFT_12011.
3) N-Acetyl-L-glutamate 5-phosphate => N-Acetyl-L-glutamate 5-semialdehyde. N-Acetyl-L-glutamate 5-semialdehyde + Orthophosphate + NADP+ <=> N-Acetyl-L-glutamate 5-phosphate + NADPH + H+ (R03443, EC 1.2.1.38). Catalysed by N-acetyl-gamma-glutamyl-phosphate reductase: COCSUDRAFT_33707.
4) N-Acetyl-L-glutamate 5-semialdehyde => N-Acetylornithine. N-Acetylornithine + 2-Oxoglutarate <=> N-Acetyl-L-glutamate 5-semialdehyde + L-Glutamate (R02283, EC 2.6.1.11). Catalysed by acetylornithine aminotransferase: COCSUDRAFT_45784.
5) N-Acetylornithine <=> L-Ornithine. N-Acetylornithine + L-Glutamate <=> L-Ornithine + N-Acetyl-L-glutamate (R02282, EC 2.3.1.35). Catalysed by glutamate N-acetyltransferase / amino-acid N-acetyltransferase: COCSUDRAFT_37487.

Arginine biosynthesis, ornithine => arginine (module M00844, complete in this genome):
1) Carbamoyl phosphate + L-Ornithine => L-Citrulline. Carbamoyl phosphate + L-Ornithine <=> Orthophosphate + L-Citrulline (R01398, EC 2.1.3.3). Catalysed by ornithine carbamoyltransferase: COCSUDRAFT_56472.
2) L-Citrulline + L-Aspartate => N-(L-Arginino)succinate. ATP + L-Citrulline + L-Aspartate <=> AMP + Diphosphate + N-(L-Arginino)succinate (R01954, EC 6.3.4.5). Catalysed by argininosuccinate synthase: COCSUDRAFT_54950.
3) N-(L-Arginino)succinate => L-Arginine + Fumarate. N-(L-Arginino)succinate <=> Fumarate + L-Arginine (R01086, EC 4.3.2.1). Catalysed by argininosuccinate lyase: COCSUDRAFT_42456.

Ornithine-ammonia cycle (module M00978, partly present):
1) Ammonia => L-Glutamine. ATP + L-Glutamate + Ammonia <=> ADP + Orthophosphate + L-Glutamine (R00253, EC 6.3.1.2). Catalysed by glutamine synthetase: COCSUDRAFT_23194, COCSUDRAFT_23517, COCSUDRAFT_30043, COCSUDRAFT_31742.
2) L-Glutamine => Carbamoyl phosphate. 2 ATP + L-Glutamine + HCO3- + H2O <=> 2 ADP + Orthophosphate + L-Glutamate + Carbamoyl phosphate (R00575, EC 6.3.5.5). Catalysed by carbamoyl-phosphate synthase large subunit: COCSUDRAFT_25106; carbamoyl-phosphate synthase small subunit: COCSUDRAFT_54860.
3) Carbamoyl phosphate => L-Citrulline. Reaction R01398 (COCSUDRAFT_56472), as in step 1 of module M00844.
4) L-Citrulline => N-(L-Arginino)succinate. Reaction R01954 (COCSUDRAFT_54950), as in step 2 of module M00844.
5) N-(L-Arginino)succinate => L-Arginine. Reaction R01086 (COCSUDRAFT_42456), as in step 3 of module M00844.
6) L-Arginine => CO2 + Ammonia. Reaction R13308. No gene is listed for this step.

Further reactions:
- L-Glutamate <=> Ammonia. L-Glutamate + NAD+ + H2O <=> 2-Oxoglutarate + Ammonia + NADH + H+ (R00243, EC 1.4.1.3). Catalysed by glutamate dehydrogenase (NAD(P)+): COCSUDRAFT_28153, COCSUDRAFT_63513.
- L-Glutamate <=> Ammonia. L-Glutamate + NADP+ + H2O <=> 2-Oxoglutarate + Ammonia + NADPH + H+ (R00248, EC 1.4.1.3). Catalysed by glutamate dehydrogenase (NAD(P)+): COCSUDRAFT_28153, COCSUDRAFT_63513.
- L-Arginine <=> L-Citrulline. 2 L-Arginine + 4 Oxygen + 3 NADPH + 3 H+ <=> 2 Nitric oxide + 2 L-Citrulline + 3 NADP+ + 4 H2O (R00557, EC 1.14.13.39). Catalysed by nitric oxide-associated protein 1, plant: COCSUDRAFT_26953.
- L-Glutamine => Ammonia. L-Glutamine + H2O <=> L-Glutamate + Ammonia (R00256, EC 6.3.5.5). Catalysed by carbamoyl-phosphate synthase large subunit: COCSUDRAFT_25106; carbamoyl-phosphate synthase small subunit: COCSUDRAFT_54860.
- Urea <=> Urea-1-carboxylate. ATP + Urea + HCO3- <=> ADP + Orthophosphate + Urea-1-carboxylate (R00774, EC 6.3.4.6). Catalysed by urea/guanidine carboxylase: COCSUDRAFT_19857.
- 2-Oxoglutarate => L-Glutamate. L-Alanine + 2-Oxoglutarate <=> Pyruvate + L-Glutamate (R00258, EC 2.6.1.2). Catalysed by alanine transaminase: COCSUDRAFT_23319; glutamate--glyoxylate aminotransferase: COCSUDRAFT_26706.
- 2-Oxoglutarate => L-Glutamate. L-Aspartate + 2-Oxoglutarate <=> Oxaloacetate + L-Glutamate (R00355, EC 2.6.1.1). Catalysed by aspartate aminotransferase, chloroplastic: COCSUDRAFT_26357; aspartate aminotransferase, cytoplasmic: COCSUDRAFT_54664; aspartate aminotransferase, mitochondrial: COCSUDRAFT_18195.

Modules complete in this genome:
- Ornithine biosynthesis, glutamate => ornithine (M00028)
- Arginine biosynthesis, ornithine => arginine (M00844)
